A KEGG organism pathway
Organism: Janibacter cremeus (Prokaryotes > Bacteria > Actinomycetota > Janibacter)
Genes are placed on KEGG's reference pathway by orthology. The organism may not use every step.

Reaction sequence 1:
(1) L-Valine <=> 3-Methyl-2-oxobutanoic acid. L-Valine + 2-Oxoglutarate <=> 3-Methyl-2-oxobutanoic acid + L-Glutamate (R01214, EC 2.6.1.42). Catalysed by branched-chain amino acid aminotransferase: O9K63_01125, O9K63_04200.
(2) 3-Methyl-2-oxobutanoic acid => 2-Dehydropantoate. 5,10-Methylenetetrahydrofolate + 3-Methyl-2-oxobutanoic acid + H2O <=> Tetrahydrofolate + 2-Dehydropantoate (R01226, EC 2.1.2.11). Catalysed by 3-methyl-2-oxobutanoate hydroxymethyltransferase: panB (O9K63_05875).
(3) 2-Dehydropantoate <=> (R)-Pantoate. (R)-Pantoate + NADP+ <=> 2-Dehydropantoate + NADPH + H+ (R02472, EC 1.1.1.169). Catalysed by 2-dehydropantoate 2-reductase: O9K63_04670, O9K63_10235.
(4) New starting compound: L-Aspartate => beta-Alanine. L-Aspartate <=> beta-Alanine + CO2 (R00489, EC 4.1.1.11). Catalysed by aspartate 1-decarboxylase: O9K63_08930.
(5) (R)-Pantoate + beta-Alanine => Pantothenate. ATP + (R)-Pantoate + beta-Alanine <=> AMP + Diphosphate + Pantothenate (R02473, EC 6.3.2.1). Catalysed by pantoate--beta-alanine ligase: panC (O9K63_08935).

Reaction sequence 2:
(1) Pantothenate => D-4'-Phosphopantothenate. ATP + Pantothenate <=> ADP + D-4'-Phosphopantothenate (R03018, EC 2.7.1.33). Catalysed by type I pantothenate kinase: coaA (O9K63_08370).
(2) D-4'-Phosphopantothenate => (R)-4'-Phosphopantothenoyl-L-cysteine. CTP + D-4'-Phosphopantothenate + L-Cysteine <=> CMP + Diphosphate + (R)-4'-Phosphopantothenoyl-L-cysteine (R04231, EC 6.3.2.5). Catalysed by phosphopantothenoylcysteine decarboxylase / phosphopantothenate---cysteine ligase: coaBC (O9K63_05480).
(3) (R)-4'-Phosphopantothenoyl-L-cysteine => Pantetheine 4'-phosphate. (R)-4'-Phosphopantothenoyl-L-cysteine <=> Pantetheine 4'-phosphate + CO2 (R03269, EC 4.1.1.36). Catalysed by phosphopantothenoylcysteine decarboxylase / phosphopantothenate---cysteine ligase: coaBC.
(4) Pantetheine 4'-phosphate <=> Dephospho-CoA. ATP + Pantetheine 4'-phosphate <=> Diphosphate + Dephospho-CoA (R03035, EC 2.7.7.3). Catalysed by pantetheine-phosphate adenylyltransferase: coaD (O9K63_01280).
(5) Dephospho-CoA => CoA. ATP + Dephospho-CoA <=> ADP + CoA (R00130, EC 2.7.1.24). Catalysed by dephospho-CoA kinase: coaE (O9K63_05225).

Further reactions:
- CoA + Apo-[acyl-carrier protein] => Acyl-carrier protein + Adenosine 3',5'-bisphosphate. CoA + Apo-[acyl-carrier protein] <=> Adenosine 3',5'-bisphosphate + Acyl-carrier protein (R01625, EC 2.7.8.7, 2.7.8.-). Catalysed by holo-[acyl-carrier protein] synthase: O9K63_08360, O9K63_10095; 4'-phosphopantetheinyl transferase: O9K63_07160, O9K63_16085.
- Pyruvate => (S)-2-Acetolactate. (S)-2-Acetolactate + CO2 <=> 2 Pyruvate (R00226, EC 2.2.1.6). Catalysed by acetolactate synthase I/II/III large subunit: O9K63_01080; acetolactate synthase I/III small subunit: ilvN (O9K63_01085).
- (S)-2-Acetolactate => (R)-2,3-Dihydroxy-3-methylbutanoate. (R)-2,3-Dihydroxy-3-methylbutanoate + NADP+ <=> (S)-2-Acetolactate + NADPH + H+ (R04439, EC 1.1.1.86). Catalysed by ketol-acid reductoisomerase: ilvC (O9K63_01090).
- (R)-2,3-Dihydroxy-3-methylbutanoate => 3-Methyl-2-oxobutanoic acid. (R)-2,3-Dihydroxy-3-methylbutanoate <=> 3-Methyl-2-oxobutanoic acid + H2O (R04441, EC 4.2.1.9). Catalysed by dihydroxy-acid dehydratase: ilvD (O9K63_01100), ilvD (O9K63_11715).
- Pantetheine => Pantetheine 4'-phosphate. ATP + Pantetheine <=> ADP + Pantetheine 4'-phosphate (R02971, EC 2.7.1.33). Catalysed by type I pantothenate kinase: coaA.
- N-((R)-Pantothenoyl)-L-cysteine => (R)-4'-Phosphopantothenoyl-L-cysteine. ATP + N-((R)-Pantothenoyl)-L-cysteine <=> ADP + (R)-4'-Phosphopantothenoyl-L-cysteine (R04391, EC 2.7.1.33). Catalysed by type I pantothenate kinase: coaA.

Compounds on the reference map, across all species:
CoA; Pyruvate; L-Aspartate; Adenosine 3',5'-bisphosphate; L-Cysteine; beta-Alanine; Uracil; 3-Methyl-2-oxobutanoic acid; L-Valine; Acyl-carrier protein; 5,6-Dihydrouracil; (R)-Pantoate; Spermine; Pantetheine; Pantothenate; Dephospho-CoA; 2-Dehydropantoate; (R)-4-Dehydropantoate; (R)-3,3-Dimethylmalate; Pantetheine 4'-phosphate; 3-Ureidopropionate; D-4'-Phosphopantothenate; Apo-[acyl-carrier protein]; N-((R)-Pantothenoyl)-L-cysteine; (R)-2,3-Dihydroxy-3-methylbutanoate; (R)-4'-Phosphopantothenoyl-L-cysteine; 3-Aminopropanal; Pantothenol; (S)-2-Acetolactate; (R)-4-Phosphopantoate

This pathway is Pantothenate and CoA biosynthesis - Janibacter cremeus.
KEGG pathway jcr00770
Class: Metabolism > Metabolism of cofactors and vitamins

Modules complete in this genome:
- Valine/isoleucine biosynthesis, pyruvate => valine / 2-oxobutanoate => isoleucine (M00019)
- Pantothenate biosynthesis, valine/L-aspartate => pantothenate (M00119)
- Coenzyme A biosynthesis, pantothenate => CoA (M00120)

Related pathways:
- Glycolysis / Gluconeogenesis; Pyrimidine metabolism; Alanine, aspartate and glutamate metabolism; Cysteine and methionine metabolism; Arginine and proline metabolism; beta-Alanine metabolism; Propanoate metabolism
